Gluconeogenesis in Rhodovulum adriaticum

Class: Carbohydrate biosynthesis. Proteins placed by automatic annotation (unreviewed entries).

Member: pyruvate, water dikinase (EC 2.7.9.2). Genes: EV656_11260 (A0A4R2NJE3)
  pyruvate + ATP + H2O = phosphoenolpyruvate + AMP + phosphate + 2 H(+) [RHEA:11364]
Member: glucose-6-phosphate isomerase (EC 5.3.1.9). Genes: pgi (EV656_104187, A0A4R2NN97)
  alpha-D-glucose 6-phosphate = beta-D-fructose 6-phosphate [RHEA:11816]
Member: triose-phosphate isomerase (EC 5.3.1.1). Genes: tpiA (EV656_11214, A0A4R2NI79)
  D-glyceraldehyde 3-phosphate = dihydroxyacetone phosphate [RHEA:18585]
Member: phosphoenolpyruvate carboxykinase (ATP) (EC 4.1.1.49). Genes: pckA (EV656_10994, A0A4R2NKD5)
  oxaloacetate + ATP = phosphoenolpyruvate + ADP + CO2 [RHEA:18617]
Member: pyruvate carboxylase (EC 6.4.1.1). Genes: EV656_102280 (A0A4R2NWE8)
  hydrogencarbonate + pyruvate + ATP = oxaloacetate + ADP + phosphate + H(+) [RHEA:20844]
